Tetrahydrofolate biosynthesis in Kwoniella mangroviensis CBS 10435

Class: Cofactor biosynthesis. Proteins placed by automatic annotation (unreviewed entries).

Sub-pathway: 4-aminobenzoate from chorismate
Step 1 of 2: aminodeoxychorismate synthase (EC 2.6.1.85). Genes: L486_02933 (A0A1B9IXK0)
  chorismate + L-glutamine = 4-amino-4-deoxychorismate + L-glutamate [RHEA:11672]

Sub-pathway: 7,8-dihydrofolate from 2-amino-4-hydroxy-6-hydroxymethyl-7,8-dihydropteridine diphosphate and 4-aminobenzoate
Step 1 of 2: dihydropteroate synthase (EC 2.5.1.15); 2-amino-4-hydroxy-6-hydroxymethyldihydropteridine diphosphokinase (EC 2.7.6.3). Genes: L486_07109 (A0A1B9IJS9)
  (7,8-dihydropterin-6-yl)methyl diphosphate + 4-aminobenzoate = 7,8-dihydropteroate + diphosphate [RHEA:19949]
  6-hydroxymethyl-7,8-dihydropterin + ATP = (7,8-dihydropterin-6-yl)methyl diphosphate + AMP + H(+) [RHEA:11412]

Not placed at a step:
Other members. Genes: L486_03141 (A0A1B9ISY3)
